MapMan bin: Cytoskeleton organisation > microtubular network > microtubule Tubulin heterodimer formation > Augmin gamma-Tubulin Ring Complex recruiting complex > component AUG3
Species: Acer truncatum
Database: MapMan bin assignment (PLAZA 5.0)
Identifier: 20.1.2.2.3
Parent bin: Cytoskeleton organisation > microtubular network > microtubule Tubulin heterodimer formation > Augmin gamma-Tubulin Ring Complex recruiting complex

Genes assigned to this bin (2):
- Atru.chr12.963
- Atru.chr5.2285
